A KEGG organism pathway
Organism: Amycolatopsis albispora (Prokaryotes > Bacteria > Actinomycetota > Amycolatopsis)
Derived from the reference map by orthology, which does not show that the pathway is active here.

[Reactions]
* Dolichyl phosphate D-mannose + [Protein]-L-serine => (Man)1 (Ser/Thr)1. Dolichyl phosphate D-mannose + [Protein]-L-serine <=> Dolichyl phosphate + G13027 (R07620, EC 2.4.1.109). Catalysed by dolichyl-phosphate-mannose-protein mannosyltransferase: A4R43_00770, A4R43_24140.

The pathway described above: Mannose type O-glycan biosynthesis - Amycolatopsis albispora
KEGG pathway aab00515
Class: Metabolism > Glycan biosynthesis and metabolism
